Tetrahydrobiopterin biosynthesis in Acanthocheilonema viteae

Class: Cofactor biosynthesis. Proteins placed by automatic annotation (unreviewed entries).

Other members. Genes: NAV_LOCUS4151 (A0A498SHK4)
